Organism: Spirodela polyrhiza
Source: MapMan bin assignment (MapMan store resource 545)

Genes assigned to this bin (1):
- spipo7g0042200

MapMan bin: Protein modification > cysteine disulfide formation > endoplasmic reticulum > protein disulfide isomerase (PDI-B)
Identifier: 18.12.1.3
Parent bin: Protein modification > cysteine disulfide formation > endoplasmic reticulum
